Polypeptide chain elongation in Clostridium estertheticum

Class: Protein biosynthesis. Proteins placed by automatic annotation (unreviewed entries).

Other members. Genes: efp (A7L45_13535, A0A1J0GIB8)
